NAD(+) biosynthesis in Drosophila busckii

Class: Cofactor biosynthesis. Proteins placed by automatic annotation (unreviewed entries).

Sub-pathway: nicotinate D-ribonucleotide from nicotinate
Step 1 of 1: nicotinate phosphoribosyltransferase (EC 6.3.4.21). Genes: Dbus_chr2Lg620 (A0A0M4EB20)
  5-phospho-alpha-D-ribose 1-diphosphate + nicotinate + ATP + H2O = nicotinate beta-D-ribonucleotide + ADP + phosphate + diphosphate [RHEA:36163]

Sub-pathway: deamido-NAD(+) from nicotinate D-ribonucleotide
Step 1 of 1: nicotinate-nucleotide adenylyltransferase (EC 2.7.7.18); nicotinamide-nucleotide adenylyltransferase (EC 2.7.7.1). Genes: Dbus_chr3Rg1193 (A0A0M3QXS6)
  nicotinate beta-D-ribonucleotide + ATP + H(+) = deamido-NAD(+) + diphosphate [RHEA:22860]
  beta-nicotinamide D-ribonucleotide + ATP + H(+) = diphosphate + NAD(+) [RHEA:21360]

Sub-pathway: NAD(+) from deamido-NAD(+) (L-Gln route)
Step 1 of 1: NAD(+) synthase (glutamine-hydrolyzing) (EC 6.3.5.1). Genes: Dbus_chrXg1659 (A0A0M3QZQ0)
  deamido-NAD(+) + L-glutamine + ATP + H2O = L-glutamate + AMP + diphosphate + NAD(+) + H(+) [RHEA:24384]

Sub-pathway: quinolinate from L-kynurenine
Step 1 of 3: kynurenine 3-monooxygenase (EC 1.14.13.9). Genes: cn (Dbus_chr2Rg390, A0A0M5IZ49)
  L-kynurenine + NADPH + O2 + H(+) = 3-hydroxy-L-kynurenine + NADP(+) + H2O [RHEA:20545]
